Beta-alanine biosynthesis I

Organism: Coffea canephora
Source: Plant Reactome R-CCN-1119567; GO: beta-alanine biosynthetic process (GO:0019483)

Inferred computationally, by protein orthology, from the curated rice pathway; names of forms and residue numbers follow that pathway's proteins.

Parent pathway: Amino acid biosynthesis

Steps, following the curated links (steps without a link are placed after those that make their inputs):

Step 1. Conversion of spermidine to spermine
SPM + H2O2 + 3-aminopropionaldehyde => O2 + SPN + H2O
Compartment: cytosol
Catalysed by: GSCOC_T00041664001 [plasma membrane], spermine oxidase activity (EC 1.5.3.16)
Where:
  SPM = spermidine(3+)
  3-aminopropionaldehyde = 3-aminopropanal
  SPN = spermine(4+)

Step 2. Conversion of spermine to spermidine
SPN + O2 + H2O => SPM + H2O2 + 3-aminopropionaldehyde
Compartment: cytosol
Catalysed by: GSCOC_T00011600001 [plasma membrane], spermine oxidase activity (EC 1.5.3.16)

Step 3. Conversion of spermidine to 1,3-diaminopropane
H2O + hydrogen acceptor + SPM => hydrogen donor + 4-aminobutanal + 1,3-diaminopropane
Compartment: cytosol
Catalysed by: GSCOC_T00011600001 [plasma membrane], obsolete spermidine oxidase (propane-1,3-diamine-forming) activity (EC 1.5.3.14)
Where:
  1,3-diaminopropane = trimethylenediamine
Leads to: step 4

Step 4. Conversion of 1,3-diaminopropane to 3-aminopropionaldehyde
1,3-diaminopropane + H2O + O2 => 3-aminopropionaldehyde + NH3 + H2O2
Compartment: cytosol
Catalysed by: Amine oxidase, primary methylamine oxidase activity (EC 1.4.3.21)
Where:
  Amine oxidase = any of Homologues of Amine oxidase, GSCOC_T00038080001
  Homologues of Amine oxidase = any of GSCOC_T00026061001, GSCOC_T00026062001
Leads to: step 5

Step 5. Conversion of 3-aminopropionaldehyde to beta-alanine
3-aminopropionaldehyde + NAD(P)+ + H2O => b-Ala + NAD(P)H
Compartment: cytosol
Catalysed by: Aldehyde dehydrogenase, aldehyde dehydrogenase (NAD+) activity (EC 1.2.1.3)
Where:
  NAD(P)+ = any of NAD+, NADP+
  b-Ala = beta-alanine zwitterion
  NAD(P)H = any of NADH, NADPH
  Aldehyde dehydrogenase = any of GSCOC_T00000778001, GSCOC_T00037136001

Participating genes (7): GSCOC_T00000778001, GSCOC_T00011600001, GSCOC_T00026061001, GSCOC_T00026062001, GSCOC_T00037136001, GSCOC_T00038080001, GSCOC_T00041664001